# Protein homeostasis > ubiquitin-proteasome system > ubiquitin-fold protein conjugation > Cullin-based ubiquitylation complexes > SKP1-CUL1-FBX (SCF) E3 ubiquitin ligase complexes

Organism: Tarenaya hassleriana
Source: MapMan bin assignment (PLAZA 5.0)

Protein homeostasis > ubiquitin-proteasome system > ubiquitin-fold protein conjugation > Cullin-based ubiquitylation complexes > SKP1-CUL1-FBX (SCF) E3 ubiquitin ligase complexes > scaffold component CUL1/CUL2 (3):
- THA.LOC104801259
- THA.LOC104825978
- THA.LOC104815935

Protein homeostasis > ubiquitin-proteasome system > ubiquitin-fold protein conjugation > Cullin-based ubiquitylation complexes > SKP1-CUL1-FBX (SCF) E3 ubiquitin ligase complexes > target protein binding component SKP1/ASK1 (6):
- THA.LOC104808788
- THA.LOC104811431
- THA.LOC104813223
- THA.LOC104813244
- THA.LOC104813778
- THA.LOC104821581

Protein homeostasis > ubiquitin-proteasome system > ubiquitin-fold protein conjugation > Cullin-based ubiquitylation complexes > SKP1-CUL1-FBX (SCF) E3 ubiquitin ligase complexes > UBQ-E2-recruiting component RBX1 (3):
THA.LOC104811002, THA.LOC104826593, THA.LOC104815338

Protein homeostasis > ubiquitin-proteasome system > ubiquitin-fold protein conjugation > Cullin-based ubiquitylation complexes > SKP1-CUL1-FBX (SCF) E3 ubiquitin ligase complexes > F-BOX substrate adaptor activities (80):
THA.LOC104798397, THA.LOC104798466, THA.LOC104798568, THA.LOC104798939, THA.LOC104798940, THA.LOC104799383, THA.LOC104799786, THA.LOC104800155, THA.LOC104800533, THA.LOC104800885, THA.LOC104801868, THA.LOC104802029, THA.LOC104802052, THA.LOC104803544, THA.LOC104804318, THA.LOC104804696, THA.LOC104804863, THA.LOC104805229, THA.LOC104805499, THA.LOC104806276, THA.LOC104806333, THA.LOC104808704, THA.LOC104809262, THA.LOC104809546, THA.LOC104809588,
THA.LOC104810056, THA.LOC104810199, THA.LOC104810311, THA.LOC104810852, THA.LOC104811099, THA.LOC104811832, THA.LOC104812061, THA.LOC104812725, THA.LOC104813111, THA.LOC104813618, THA.LOC104815726, THA.LOC104816175, THA.LOC104816392, THA.LOC104816655, THA.LOC104816671, THA.LOC104816869, THA.LOC104817327, THA.LOC104817547, THA.LOC104817921, THA.LOC104818734, THA.LOC104818784, THA.LOC104818785, THA.LOC104818813, THA.LOC104818815, THA.LOC104818816,
THA.LOC104818817, THA.LOC104818818, THA.LOC104818822, THA.LOC104818824, THA.LOC104818825, THA.LOC104818869, THA.LOC104819031, THA.LOC104819321, THA.LOC104819741, THA.LOC104820108, THA.LOC104820497, THA.LOC104820656, THA.LOC104820986, THA.LOC104821244, THA.LOC104821250, THA.LOC104822142, THA.LOC104822342, THA.LOC104823055, THA.LOC104823890, THA.LOC104823894, THA.LOC104824046, THA.LOC104824190, THA.LOC104824390, THA.LOC104824398, THA.LOC104824678,
THA.LOC104824980, THA.LOC104825120, THA.LOC104825763, THA.LOC104826456, THA.LOC104827405

Protein homeostasis > ubiquitin-proteasome system > ubiquitin-fold protein conjugation > Cullin-based ubiquitylation complexes > SKP1-CUL1-FBX (SCF) E3 ubiquitin ligase complexes > adaptor protein exchange factor (CAND1) (2):
- THA.LOC104805135
- THA.LOC104801780

Identifier: 19.2.2.8.1
Parent bin: Protein homeostasis > ubiquitin-proteasome system > ubiquitin-fold protein conjugation > Cullin-based ubiquitylation complexes
Child terms with annotated genes: Protein homeostasis > ubiquitin-proteasome system > ubiquitin-fold protein conjugation > Cullin-based ubiquitylation complexes > SKP1-CUL1-FBX (SCF) E3 ubiquitin ligase complexes > scaffold component CUL1/CUL2 (3); Protein homeostasis > ubiquitin-proteasome system > ubiquitin-fold protein conjugation > Cullin-based ubiquitylation complexes > SKP1-CUL1-FBX (SCF) E3 ubiquitin ligase complexes > target protein binding component SKP1/ASK1 (6); Protein homeostasis > ubiquitin-proteasome system > ubiquitin-fold protein conjugation > Cullin-based ubiquitylation complexes > SKP1-CUL1-FBX (SCF) E3 ubiquitin ligase complexes > UBQ-E2-recruiting component RBX1 (3); Protein homeostasis > ubiquitin-proteasome system > ubiquitin-fold protein conjugation > Cullin-based ubiquitylation complexes > SKP1-CUL1-FBX (SCF) E3 ubiquitin ligase complexes > F-BOX substrate adaptor activities (80); Protein homeostasis > ubiquitin-proteasome system > ubiquitin-fold protein conjugation > Cullin-based ubiquitylation complexes > SKP1-CUL1-FBX (SCF) E3 ubiquitin ligase complexes > adaptor protein exchange factor (CAND1) (2)
